Photosystem I in Borreliella burgdorferi B31

Genome GCF_000008685.2 (Spirochaetota); 2 of 17 orthologous groups present.

- Ycf3, Photosystem I assembly protein Ycf3, contains TPR repeats (COG5713): BB_RS03620 (WP_002656871.1, 322 aa)
- Ycf37, Photosystem I assembly protein Ycf37, contains TPR repeats (COG5714): BB_RS01030 (WP_002556806.1, 255 aa), BB_RS02300 (WP_002656661.1, 436 aa)
Not found in this genome: PsaA (COG5701), PsaB (COG5702), PsaC (COG5703), PsaD (COG5704), PsaE (COG5705), PsaF (COG5706), PsaI (COG5707), PsaJ (COG5708), PsaK (COG5709), PsaL (COG5710), PsaM (COG5711), Ycf4 (COG5712), Ycf33 (COG5715), LHCA5 (COG5743), PsaX (COG5745)
